CDP-diacylglycerol biosynthesis II

Organism: Coccomyxa subellipsoidea C-169
Source: CsubellipsoideaCyc 1.0 (computationally predicted pathway/genome database)

Reaction steps:
1. glycerone phosphate + NAD(P)H + H+ => sn-glycerol 3-phosphate + NAD(P)+ (EC 1.1.1.94; GLYC3PDEHYDROGBIOSYN-RXN)
   enzyme: glycerol-3-phosphate dehydrogenase, encoded by 52811; evidence: computational
2. an acyl-[acyl-carrier protein] + sn-glycerol 3-phosphate => a 2-lysophosphatidate + a soluble [acyl-carrier protein] (EC 2.3.1.15; RXN-10462)
   no enzyme is linked to this step in the database
3. an acyl-[acyl-carrier protein] + a 2-lysophosphatidate => a phosphatidate + a soluble [acyl-carrier protein] (EC 2.3.1.51; 1-ACYLGLYCEROL-3-P-ACYLTRANSFER-RXN)
   no enzyme is linked to this step in the database
4. CTP + a phosphatidate + H+ => a CDP-diacylglycerol + diphosphate (EC 2.7.7.41; CDPDIGLYSYN-RXN)
   enzyme: CTP:phosphatidate cytidyltransferase, encoded by 28982, 35823; evidence: computational

Genes (3): 52811, 28982, 35823

Identifier: PWY0-1319
Pathway class: CDP-diacylglycerol Biosynthesis
Part of: phosphatidylglycerol biosynthesis I (plastidic)
Linked pathways: a CDP-diacylglycerol -> phosphatidylethanolamine biosynthesis I; glycerone phosphate -> glycolysis I (from glucose 6-phosphate)
Evidence: curator inference

Summary:
Supporting evidence for this pathway in Coccomyxa subellipsoidea C-169: This pathway is on the list of Ubiquitous Plant Pathways, which includes pathways that are thought to be present in all or most land plants. 

Summary from MetaCyc:

General Background

Phospholipids are important membrane components. Most of the phospholipids belong to the category of phosphoglycerides. The simplest phosphoglycerides, which are known as phosphatidates, are composed of a glycerol molecule attached to two fatty acids and one phosphate group. The carboxyl group of each fatty acid is esterified to the hydroxyl groups on carbon-1 and carbon-2 of the glycerol molecule, while the phosphate group is attached to carbon-3 by an ester link. Phosphatidates are precursors for many phosphoglycerides found in animals, plants and yeast, including a phosphatidylinositol, a phosphatidylserine, a phosphatidylethanolamine, and a cardiolipin.

As part of the synthesis of phosphoglycerides, either the phosphatidate or the modifying compound need to be activated by CTP. In some cases, the modifying compound is activated, as in the case of choline and ethanolamine, which form CDP-choline and CDP-ethanolamine, respectively. However, in the case of other compounds, such as L-serine and myo-inositol, the phosphatidate is activated first, forming a CDP-diacylglycerol, which then reacts with the modifying compound to form the phosphoglyceride.

About This Pathway

This pathway describes the biosynthesis of a CDP-diacylglycerol in some Gram-negative bacteria (primarily the Gammaproteobacteria) as well as the chloroplasts of green plants. In this pathway the production of the intermediate a 2-lysophosphatidate is catalyzed by a type of the membrane-bound enzyme glycerol-3-phosphate acyltransferase that uses an acyl-[acyl-carrier protein] as the acyl donor.

Bacteria enzymes that can utilze an acyl-[acyl-carrier protein] are found only in some Gram-negative bacteria. They are encoded by the EG10740 gene, and can also utilize a long-chain fatty acyl-CoA thioesters. The plasitidic enzyme can use only an acyl-[acyl-carrier protein] [PMID 9370311].

The addition of the second acyl moiety is catalyzed by 1-acylglycerol-3-phosphate O-acyltransferase. The bacterial enzyme, which is universally expressed in all bacteria, is encoded by EG11377. As in the case of PlsB, it can utilize either a fatty acyl-[acp] or an acyl-CoA thioester as the acyl donor.

A pathway that describes the usage of acyl-CoA donors can be found at CDP-diacylglycerol biosynthesis I. It should be noted that most bacteria utilize a different route for the synthesis of a 2-lysophosphatidate, as described in CDP-diacylglycerol biosynthesis III.

More information can be found in superpathway of phospholipid biosynthesis II (plants).
